Organism: Cnuibacter physcomitrellae. Proteins placed by automatic annotation (unreviewed entries).

Member: trehalose-phosphatase (EC 3.1.3.12). Genes: B5808_12500 (A0A1X9LNA5)
  alpha,alpha-trehalose 6-phosphate + H2O = alpha,alpha-trehalose + phosphate [RHEA:23420]
Other members. Genes: B5808_06320 (A0A1X9LPX7)

Pathway: trehalose biosynthesis (glycan biosynthesis) in Cnuibacter physcomitrellae.
